Archaeosine-tRNA biosynthesis in Methanosarcina siciliae T4/M

Class: tRNA modification. Proteins placed by automatic annotation (unreviewed entries).

Member: tRNA-guanine(15) transglycosylase (EC 2.4.2.48). Genes: tgtA (MSSIT_3696, A0A0E3PAU1)
  guanosine(15) in tRNA + 7-cyano-7-carbaguanine = 7-cyano-7-carbaguanosine(15) in tRNA + guanine [RHEA:43164]
Other members. Genes: MSSIT_0028 (A0A0E3P2V1)
